Organism: Quercus lobata
Source: MapMan bin assignment (PLAZA 5.0)

Genes assigned to this bin (2):
- LOC115975903 (nijmegen breakage syndrome 1 protein-like)
- QL02p056517

MapMan bin: Cell cycle organisation > mitosis and meiosis > meiotic recombination > meiotic double strand break processing > MRE11-RAD50-NBS1 (MRN) complex > component NBS1
Identifier: 13.3.5.3.1.3
Parent bin: Cell cycle organisation > mitosis and meiosis > meiotic recombination > meiotic double strand break processing > MRE11-RAD50-NBS1 (MRN) complex
